Lipid metabolism > lipid degradation > sphingolipid degradation > glucosylceramidase (GCD)
Panicum hallii, MapMan bin assignment (PLAZA 5.0)

Identifier: 5.7.5.1
Parent bin: Lipid metabolism > lipid degradation > sphingolipid degradation

Genes assigned to this bin (4):
- Pahal.8G070900
- Pahal.6G009700
- Pahal.4G161900
- Pahal.9G223500
